Methane metabolism in Mycobacterium heraklionense
Subsystem of 512402.5 (emmamglass/ProbioticsAndWomensHealth), a genome-scale metabolic model of Mycobacterium heraklionense. It holds 14 reactions and 36 genes.
The model file names no subsystems; reactions are grouped by the subsystem or pathway that their identifiers have in BiGG, VMH, KEGG or MetaCyc, so a group may be only a fragment of its pathway.
Gene identifiers with a prefix, such as bts:Btus_1061, appear to be sequence matches in KEGG and can belong to other species.

- S-(Hydroxymethyl)glutathione + NAD <-> S-Formylglutathione + NADH + H+ in the cytosol. RXN-2962 (EC 1.-.-.-, 1.1.1.284), encoded by bts:Btus_1061 or mmin:MMIN_11400 or mchi:AN480_23350 or toy:FO059_07865 or mthn:4412656_03991 or mter:4434518_00136 or gom:D7316_00146 or msm:MSMEG_6616.
- H2O + S-Formylglutathione <-> GSH + Formate + H+ in the cytosol. S-FORMYLGLUTATHIONE-HYDROLASE-RXN (EC 3.1.2.12), encoded by aav:Aave_2194.
- NADP + Formate -> NADPH + CO2 in the cytosol. Formate dehydrogenase (NADP+) (EC 1.17.1.10, 1.2.1.43), encoded by adg:Adeg_0156.
- (2S)-2-(phosphonatooxy)propanoate + GTP <-> lactyl-(2)-diphospho-(5')-guanosine + PPi in the cytosol. GTP:2-phospho-L-lactate guanylyltransferase (EC 2.7.7.68), encoded by mmin:MMIN_03860.
- 7,8-didemethyl-8-hydroxy-5-deazariboflavin + lactyl-(2)-diphospho-(5')-guanosine -> 10-[(2S,3S,4R)-5-{[(1S)-1-carboxylatoethyl phosphonato]oxy}-2,3,4-trihydroxypentyl]-8-hydroxy- 2,4-dioxo-2H,3H,4H,10H-pyrimido[4,5-b]quinolin-3-ide + H+ + GMP in the cytosol. (2S)-Lactyl-2-Diphospho-5'-Guanosine:7,8-Didemethyl-8-Hydroxy-5-Deazariboflavin Lactylphosphotransferase (EC 2.7.8.28), encoded by mmin:MMIN_07410 or xyl:ET495_10985.
- 10-[(2S,3S,4R)-5-{[(1S)-1-carboxylatoethyl phosphonato]oxy}-2,3,4-trihydroxypentyl]-8-hydroxy- 2,4-dioxo-2H,3H,4H,10H-pyrimido[4,5-b]quinolin-3-ide + L-Glutamate + GTP -> Coenzyme F420-1 + Phosphate + GDP + H+ in the cytosol. L-glutamate:coenzyme F420-0 ligase (GDP-forming) (EC 6.3.2.31), encoded by sxi:SXIM_18240 or mmin:MMIN_07420.
- Coenzyme F420-1 + L-Glutamate + GTP -> Phosphate + GDP + H+ + Coenzyme F420 in the cytosol. L-glutamate:coenzyme F420-1 ligase (GDP-forming) (EC 6.3.2.34), encoded by sxi:SXIM_18240 or mmin:MMIN_07420.
- Reduced coenzyme F420 + 5,10-Methylenetetrahydromethanopterin <-> Coenzyme F420 + 5-Methyl-H4MPT + H+ in the cytosol. 5,10-Methylenetetrahydromethanopterin:coenzyme-F420 oxidoreductase (EC 1.5.98.2, 1.5.99.11), encoded by tcu:Tcur_2584 or mdx:BTO20_10285 or svl:Strvi_3235 or halu:HUG12_00730 or mmx:MmarC6_0892 or mmin:MMIN_35190 or ast:Asulf_02156 or aab:A4R43_15265 or mcht:MCHIJ_11280 or salr:FQU85_03600 or cet:B8281_01045 or mva:Mvan_0261 or gru:GCWB2_11310 or mgo:AFA91_08815.
- CoM-S-S-CoB + Dihydromethanophenazine <-> HTP + Methanophenazine + CoM in the cytosol. Coenzyme B:coenzyme M:methanophenazine oxidoreductase (EC 1.8.98.1), encoded by als:DJ013_18050.
- H2O + 2 S-Adenosyl-L-methionine + p-hydroxyphenylpyruvate + 4--1-D-Ribitylamino-5-aminouracil -> Oxalate + 2 5'-Deoxyadenosine + 7,8-didemethyl-8-hydroxy-5-deazariboflavin + NH3 + 2 L-Methionine + 3 H+ in the cytosol. 4-hydroxyphenylpyruvate:5-amino-6-(D-ribitylamino)uracil 4-hydroxybenzyltransferase (EC 2.5.1.77), encoded by mhib:MHIB_06830.
- Glycerone-phosphate + Glyceraldehyde3-phosphate <-> D-fructose-1,6-bisphosphate in the cytosol. Fructose-Bisphosphate Aldolase, Putative (EC 4.1.2.13), encoded by mmin:MMIN_20730.
- ATP + D-fructose-6-phosphate <-> D-fructose-1,6-bisphosphate + ADP + H+ in the cytosol. Phosphofructokinase (EC 2.7.1.11), encoded by mter:4434518_02683 or mhib:MHIB_01620.
- H2O + D-fructose-1,6-bisphosphate <-> Phosphate + D-fructose-6-phosphate in the cytosol. Fructose-1,6-Bisphosphatase, Putative / D-Fructose-1,6-Bisphosphate 1-Phosphohydrolase, Putative / Fbpase, Putative (EC 3.1.3.11), encoded by mmin:MMIN_26940.
- H4MPT + L-Serine <-> H2O + Glycine + 5,10-Methylenetetrahydromethanopterin in the cytosol. 5,10-methylenetetrahydromethanopterin:glycine hydroxymethyltransferase (EC 2.1.2.-, 2.1.2.1), encoded by mhib:MHIB_05980.